One subsystem of AGORA2 Campylobacter sp 10 1 50, a genome-scale metabolic model of Campylobacter sp 10 1 50, version 2.01: 21 reactions and 16 genes.

1. glucosamine-1-phosphate N-acetyltransferase, EC 2.3.1.157
   Acetyl-CoA + D-Glucosamine 1-phosphate -> N-Acetyl-D-glucosamine 1-phosphate + CoA + H+  (cytosol)
   Genes: HMPREF1019_RS00090 and HMPREF1019_RS00090

2. glutamine synthetase (uaaAgld), EC 6.3.1.2
   ATP + Ammonium + Undecaprenyl-diphospho-N-acetylmuramoyl-(N-acetylglucosamine)-L-alanyl-D-glutamyl-L-lysyl-D-alanyl-D-alanine -> ADP + H+ + phosphate + Undecaprenyl-diphospho-N-acetylmuramoyl-(N-acetylglucosamine)-L-alanyl-D-glutaminyl-L-lysyl-D-alanyl-D-alanine  (cytosol)
   Genes: HMPREF1019_RS02050

3. Hexadecanoyl(palmitoyl)-glycerol-3-phosphate O-acyltransferase
   Glycerol 3-phosphate + fa6coa,Iso-C16:0 CoA Isohexadecanoyl-CoA <-> 1-hexadecanoyl-sn-glycerol 3-phosphate + CoA  (cytosol)
   Genes: HMPREF1019_RS03995 and HMPREF1019_RS04020

4. phosphoglucosamine mutase, EC 5.4.2.10
   D-Glucosamine 1-phosphate <-> D-Glucosamine 6-phosphate  (cytosol)
   Genes: HMPREF1019_RS00200 or HMPREF1019_RS07455

5. Stearoyl-glycerol-3-phosphate O-acyltransferase
   Glycerol 3-phosphate + Stearoyl-CoA (n-C18:0CoA) -> 1-octadecanoyl-sn-glycerol 3-phosphate + CoA  (cytosol)
   Genes: HMPREF1019_RS04020 and HMPREF1019_RS03995

6. Tetradecanoyl-CoA(myristoyl)-glycerol-3-phosphate O-acyltransferase
   Glycerol 3-phosphate + Tetradecanoyl-CoA (n-C14:0CoA) <-> 1-tetradecanoyl-sn-glycerol 3-phosphate + CoA  (cytosol)
   Genes: HMPREF1019_RS04020 and HMPREF1019_RS03995

7. DTDP-4-Dehydrorhamnose 3, 5-Epimerase, EC 5.1.3.13
   dTDP-4-dehydro-6-deoxy-alpha-D-glucose(2-) -> dTDP-4-dehydro-6-deoxy-L-mannose(2-)  (cytosol)

8. UDP-N-acetylenolpyruvoylglucosamine reductase, EC 1.1.1.158
   H+ + NADPH + UDP-N-acetyl-3-O-(1-carboxyvinyl)-D-glucosamine -> NADP+ + UDP-N-acetylmuramate  (cytosol)
   Genes: HMPREF1019_RS06755

9. UDP-N-acetylmuramoyl-L-alanine synthetase, EC 6.3.2.8
   L-alanine + ATP + UDP-N-acetylmuramate -> ADP + H+ + phosphate + UDP-N-acetylmuramoyl-L-alanine  (cytosol)
   Genes: HMPREF1019_RS06565

10. UDP-N-acetylmuramoyl-L-alanyl-D-glutamate synthetase, EC 6.3.2.9
   ATP + D-Glutamate + UDP-N-acetylmuramoyl-L-alanine -> ADP + H+ + phosphate + UDP-N-acetylmuramoyl-L-alanyl-D-glutamate  (cytosol)
   Genes: HMPREF1019_RS05845

11. UDP-N-acetylmuramoyl-L-alanyl-D-glutamyl-meso-2,6-diaminopimelate synthetase, EC 6.3.2.13
   meso-2,6-Diaminoheptanedioate + ATP + UDP-N-acetylmuramoyl-L-alanyl-D-glutamate -> ADP + H+ + phosphate + UDP-N-acetylmuramoyl-L-alanyl-D-gamma-glutamyl-meso-2,6-diaminopimelate  (cytosol)
   Genes: HMPREF1019_RS08385

12. UDP-N-acetylmuramoyl-L-alanyl-D-glutamyl-meso-2,6-diaminopimeloyl-D-alanyl-D-alanine synthetase, EC 6.3.2.15
   D-Alanyl-D-alanine + ATP + UDP-N-acetylmuramoyl-L-alanyl-D-gamma-glutamyl-meso-2,6-diaminopimelate -> ADP + H+ + phosphate + UDP-N-acetylmuramoyl-L-alanyl-D-glutamyl-meso-2,6-diaminopimeloyl-D-alanyl-D-alanine  (cytosol)

13. phospho-N-acetylmuramoyl-pentapeptide-transferase (meso-2,6-diaminopimelate), EC 2.7.8.13
   Undecaprenyl phosphate + UDP-N-acetylmuramoyl-L-alanyl-D-glutamyl-meso-2,6-diaminopimeloyl-D-alanyl-D-alanine -> Undecaprenyl-diphospho-N-acetylmuramoyl-L-alanyl-D-glutamyl-meso-2,6-diaminopimeloyl-D-alanyl-D-alanine + UMP  (cytosol)
   Genes: HMPREF1019_RS05835

14. UDP-N-acetylglucosamine-N-acetylmuramyl-(pentapeptide)pyrophosphoryl-undecaprenol N-acetylglucosamine transferase, EC 2.4.1.227
   UDP-N-acetyl-alpha-D-glucosamine(2-) + Undecaprenyl-diphospho-N-acetylmuramoyl-L-alanyl-D-glutamyl-meso-2,6-diaminopimeloyl-D-alanyl-D-alanine -> H+ + Undecaprenyl-diphospho-N-acetylmuramoyl-(N-acetylglucosamine)-L-ala-D-glu-meso-2,6-diaminopimeloyl-D-ala-D-ala + UDP  (cytosol)
   Genes: HMPREF1019_RS01060

15. glutamine synthetase (uaagmda), EC 6.3.1.2
   ATP + Ammonium + Undecaprenyl-diphospho-N-acetylmuramoyl-(N-acetylglucosamine)-L-ala-D-glu-meso-2,6-diaminopimeloyl-D-ala-D-ala -> ADP + H+ + phosphate + Undecaprenyl-diphospho-N-acetylmuramoyl-(N-acetylglucosamine)-L-alanyl-D-glutaminyl-meso-2,6-diaminopimeloyl-D-alanyl-D-alanine  (cytosol)
   Genes: HMPREF1019_RS02050

16. Peptidoglycan subunit synthesis
   Peptidoglycan polymer (n-1 subunits) + H+ + Undecaprenyl-diphospho-N-acetylmuramoyl-(N-acetylglucosamine)-L-ala-D-glu-meso-2,6-diaminopimeloyl-D-ala-D-ala -> Peptidoglycan polymer (n subunits) + CO2 + Undecaprenyl diphosphate  (cytosol)
   Genes: HMPREF1019_RS01010 or HMPREF1019_RS02410

17. undecaprenyl-diphosphatase, EC 3.6.1.27
   H2O + Undecaprenyl diphosphate -> H+ + phosphate + Undecaprenyl phosphate  (cytosol)
   Genes: HMPREF1019_RS08415

18. phospho-N-acetylmuramoyl-pentapeptide-transferase (gamma-glutamate), EC 2.7.8.13
   UDP-N-acetylmuramoyl-L-alanyl-gamma-D-glutamyl-L-lysyl-D-alanyl-D-alanine + Undecaprenyl phosphate -> Undecaprenyl-diphospho-N-acetylmuramoyl-L-alanyl-gamma-D-glutamyl-L-lysyl-D-alanyl-D-alanine + UMP  (cytosol)
   Genes: HMPREF1019_RS05835

19. UDP-N-acetylglucosamine-N-acetylmuramyl-(pentapeptide)pyrophosphoryl-undecaprenol N-acetylglucosamine transferase, EC 2.4.1.227
   Undecaprenyl-diphospho-N-acetylmuramoyl-L-alanyl-gamma-D-glutamyl-L-lysyl-D-alanyl-D-alanine + UDP-N-acetyl-alpha-D-glucosamine(2-) -> H+ + Undecaprenyl-diphospho-N-acetylmuramoyl-(N-acetylglucosamine)-L-alanyl-gamma-D-glutamyl-L-lysyl-D-alanyl-D-alanine + UDP  (cytosol)
   Genes: HMPREF1019_RS01060

20. glutamine synthetase (uaaGgla), EC 6.3.1.2
   ATP + Ammonium + Undecaprenyl-diphospho-N-acetylmuramoyl-(N-acetylglucosamine)-L-alanyl-gamma-D-glutamyl-L-lysyl-D-alanyl-D-alanine -> ADP + H+ + phosphate + Undecaprenyl-diphospho-N-acetylmuramoyl-(N-acetylglucosamine)-L-alanyl-D-isoglutaminyl-L-lysyl-D-alanyl-D-alanine  (cytosol)
   Genes: HMPREF1019_RS02050

21. Undecaprenyl diphosphate synthase, EC 2.5.1.31
   Farnesyl diphosphate + 8 Isopentenyl diphosphate -> 8 Diphosphate + Undecaprenyl diphosphate  (cytosol)
   Genes: HMPREF1019_RS00075

Subsystem: Cell wall biosynthesis